Organism: Phallusia mammillata. Proteins placed by automatic annotation (unreviewed entries).

Member: glycogen(starch) synthase (EC 2.4.1.11). Genes: Gys1 (A0A6F9DF03)
  [(1->4)-alpha-D-glucosyl](n) + UDP-alpha-D-glucose = [(1->4)-alpha-D-glucosyl](n+1) + UDP + H(+) [RHEA:18549]
Member: UTP--glucose-1-phosphate uridylyltransferase (EC 2.7.7.9). Genes: Ugp2 (A0A6F9DWT2)
  alpha-D-glucose 1-phosphate + UTP + H(+) = UDP-alpha-D-glucose + diphosphate [RHEA:19889]

Pathway: glycogen biosynthesis (glycan biosynthesis) in Phallusia mammillata.
